Pyrimidine salvage in Candidatus Saccharimonadaceae bacterium ML1

Genome GCA_030253535.1 (Other_Bacteria); 2 of 11 orthologous groups present.

- NrdB, Ribonucleotide reductase beta subunit (COG0208; EC 1.17.4.1): SEML1_0032 (WIO45676.1, 332 aa)
  a 2'-deoxyribonucleoside 5'-diphosphate + [thioredoxin]-disulfide + H2O = a ribonucleoside 5'-diphosphate + [thioredoxin]-dithiol
- NrdA, Ribonucleotide reductase alpha subunit (COG0209; EC 1.17.4.1): SEML1_0033 (WIO45677.1, 799 aa)
  a 2'-deoxyribonucleoside 5'-diphosphate + [thioredoxin]-disulfide + H2O = a ribonucleoside 5'-diphosphate + [thioredoxin]-dithiol
Not found in this genome: Cdd (COG0295), SsnA (COG0402), Upp (COG0035), PyrR (COG2065), Udk (COG0572), DeoA (COG0213), Tdk (COG1435), Udp (COG2820), URH1 (COG1957)
